Organism: Lotus japonicus
Source: MapMan bin assignment (PLAZA 5.0)

Hydroxyproline-rich glycoprotein activities (68):
Lj1g0005188, Lj1g0006507, Lj1g0009633, Lj1g0014024, Lj1g0015256, Lj1g0024879, Lj1g0026837, Lj1g0028082, Lj2g0002455, Lj2g0004183, Lj2g0006195, Lj2g0006888, Lj2g0009169, Lj2g0011897, Lj2g0016129, Lj2g0024305, Lj3g0001205, Lj3g0003821, Lj3g0005448, Lj3g0005476, Lj3g0010285, Lj3g0011005, Lj3g0012029, Lj3g0013166, Lj3g0013574,
Lj3g0014225, Lj3g0018731, Lj3g0018839, Lj3g0019329, Lj3g0021116, Lj3g0022175, Lj3g0023498, Lj3g0025685, Lj4g0000081, Lj4g0003016, Lj4g0008068, Lj4g0009975, Lj4g0012044, Lj4g0015159, Lj4g0020613, Lj4g0021000, Lj4g0024065, Lj4g0025372, Lj5g0000071, Lj5g0010248, Lj5g0014462, Lj5g0016314, Lj5g0016972, Lj5g0017437, Lj5g0017764,
Lj5g0018160, Lj5g0024116, Lj5g0025398, Lj5g0026294, Lj5g0027666, Lj6g0000956, Lj6g0005829, Lj6g0007135, Lj6g0012231, Lj6g0015554, Lj6g0016344, Lj6g0020753, Lj6g0021468, LjContig00081g0010744, LjContig00081g0023258, LjContig00222g0014538, LjContig00312_ERROPOS870357g0024732, LjContig00389g0004887

Expansin activities (39):
Lj1g0000129, Lj1g0002972, Lj1g0008784, Lj1g0009936, Lj1g0010187, Lj1g0017109, Lj1g0018533, Lj1g0020993, Lj1g0022049, Lj1g0023131, Lj2g0011537, Lj2g0016742, Lj2g0022810, Lj2g0025909, Lj3g0000353, Lj3g0002423, Lj3g0005679, Lj3g0006367, Lj3g0006826, Lj3g0013633, Lj3g0018834, Lj3g0020982, Lj3g0022869, Lj4g0001993, Lj4g0003200,
Lj4g0006140, Lj4g0008744, Lj4g0012530, Lj4g0019106, Lj4g0026729, Lj5g0011236, Lj5g0014480, Lj6g0009655, Lj6g0009910, Lj6g0025582, Lj6g0026836, LjContig00141g0009520, LjContig00141g0010825, LjContig00141g0025162

MapMan bin: Cell wall organisation > cell wall proteins
Identifier: 21.4
Parent bin: Cell wall organisation
Child terms with annotated genes: Cell wall organisation > cell wall proteins > hydroxyproline-rich glycoprotein activities (68); Cell wall organisation > cell wall proteins > expansin activities (39)
